UDP-alpha-D-glucuronate biosynthesis in Burkholderia multivorans ATCC 17616

Class: Nucleotide-sugar biosynthesis. Proteins placed by automatic annotation (unreviewed entries).

Sub-pathway: UDP-alpha-D-glucuronate from UDP-alpha-D-glucose
Step 1 of 1: UDP-glucose 6-dehydrogenase (EC 1.1.1.22). Genes: ugd (BMULJ_00986, A0A0H3KDH6), ugd (BMULJ_03596, A0A0H3KKA8), ugd (BMULJ_04749, A0A0H3KMW7)
  UDP-alpha-D-glucose + 2 NAD(+) + H2O = UDP-alpha-D-glucuronate + 2 NADH + 3 H(+) [RHEA:23596]
